A KEGG organism pathway
Organism: Corynebacterium hesseae (Prokaryotes > Bacteria > Actinomycetota > Corynebacterium)
Genes are placed on KEGG's reference pathway by orthology. The organism may not use every step.
Only part of this genome's gene assignments is listed here.

## Reactions
- 3-Oxopropanoate => Acetyl-CoA. 3-Oxopropanoate + CoA + NAD+ <=> Acetyl-CoA + CO2 + NADH + H+ (R00705, EC 1.2.1.18, 1.2.1.27). Catalysed by malonate-semialdehyde dehydrogenase (acetylating) / methylmalonate-semialdehyde dehydrogenase: R3O64_04545.
- 3-Oxopropanoate => Acetyl-CoA. 3-Oxopropanoate + CoA + NADP+ <=> Acetyl-CoA + CO2 + NADPH + H+ (R00706, EC 1.2.1.18). Catalysed by malonate-semialdehyde dehydrogenase (acetylating) / methylmalonate-semialdehyde dehydrogenase: R3O64_04545.
- beta-Alanine <=> 3-Oxopropanoate. beta-Alanine + 2-Oxoglutarate <=> 3-Oxopropanoate + L-Glutamate (R00908, EC 2.6.1.19). Catalysed by 4-aminobutyrate aminotransferase / (S)-3-amino-2-methylpropionate transaminase / 5-aminovalerate transaminase: gabT (R3O64_03240), gabT (R3O64_03255).

This pathway is beta-Alanine metabolism - Corynebacterium hesseae.
KEGG pathway ches00410
Class: Metabolism > Metabolism of other amino acids
